Carbapenem biosynthesis - Arcobacter venerupis
KEGG pathway avp00332
Organism: Arcobacter venerupis (Prokaryotes > Bacteria > Campylobacterota > Arcobacter)
Genes are placed on KEGG's reference pathway by orthology. The organism may not use every step.
Class: Metabolism > Biosynthesis of other secondary metabolites

Reactions:
* L-Glutamate => L-Glutamyl 5-phosphate. ATP + L-Glutamate <=> ADP + L-Glutamyl 5-phosphate (R00239, EC 2.7.2.11). Catalysed by glutamate 5-kinase: proB (AVENP_2229).
* L-Glutamyl 5-phosphate => L-Glutamate 5-semialdehyde. L-Glutamate 5-semialdehyde + Orthophosphate + NADP+ <=> L-Glutamyl 5-phosphate + NADPH + H+ (R03313, EC 1.2.1.41). Catalysed by glutamate-5-semialdehyde dehydrogenase: proA (AVENP_2398).
